Organism: Acidomonas methanolica NBRC 104435. Proteins placed by automatic annotation (unreviewed entries).

Member: dTDP-4-dehydrorhamnose 3,5-epimerase (EC 5.1.3.13). Genes: Amme_047_004 (A0A023D5P7)
  dTDP-4-dehydro-6-deoxy-alpha-D-glucose = dTDP-4-dehydro-beta-L-rhamnose [RHEA:16969]
Member: dTDP-4-dehydrorhamnose reductase (EC 1.1.1.133). Genes: Amme_047_005 (A0A023D5L6)
  dTDP-beta-L-rhamnose + NADP(+) = dTDP-4-dehydro-beta-L-rhamnose + NADPH + H(+) [RHEA:21796]

Pathway: dTDP-L-rhamnose biosynthesis (carbohydrate biosynthesis) in Acidomonas methanolica NBRC 104435.
